Organism: Anaerococcus tetradius. Proteins placed by automatic annotation (unreviewed entries).

Sub-pathway: L-arginine from L-ornithine and carbamoyl phosphate
Step 2 of 3: argininosuccinate synthase (EC 6.3.4.5). Genes: argG (HMPREF3200_00910, A0A133KEW1)
  L-citrulline + L-aspartate + ATP = 2-(N(omega)-L-arginino)succinate + AMP + diphosphate + H(+) [RHEA:10932]
Step 3 of 3: argininosuccinate lyase (EC 4.3.2.1). Genes: argH (HMPREF3200_00911, A0A133KEY1)
  2-(N(omega)-L-arginino)succinate = fumarate + L-arginine [RHEA:24020]

Not placed at a step:
Other members. Genes: argR (HMPREF3200_01183, A0A133KDQ3)

Pathway: L-arginine biosynthesis (amino-acid biosynthesis) in Anaerococcus tetradius.
